Organism: Carica papaya
Source: MapMan bin assignment (PLAZA 5.0)

Genes assigned to this bin (1):
- Cpa.g.sc1.34

MapMan bin: Protein biosynthesis > organelle machinery > plastidial ribosome > large ribosomal subunit proteome > component psRPL15
Identifier: 17.7.2.1.13
Parent bin: Protein biosynthesis > organelle machinery > plastidial ribosome > large ribosomal subunit proteome
